EMBL GEMs Nocardia crassostreae NBRC 100342: Galactose metabolism
Organism: Nocardia crassostreae NBRC 100342
3 reactions.
The model file names no subsystems; reactions are grouped by the subsystem or pathway that their identifiers have in BiGG, VMH, KEGG or MetaCyc, so a group may be only a fragment of its pathway.

- Alpha-D-Galactose 1-phosphate + H+ + UTP ⇌ Diphosphate + UDPgalactose in the cytosol. Galactose 1 phosphate uridylyltransferase (EC 2.7.7.64), no gene assigned.
- H2O + Tryptophanyl-beta-D-glucuronide → D-Glucuronate + H+ + L-Tryptophan in the cytosol. Beta-glucuronidase (tryptophanyl), no gene assigned.
- L-Tryptophan + UDP-D-glucuronate ⇌ UDP + Tryptophanyl-beta-D-glucuronide in the cytosol. Glucuronosyltransferase (tryptophanyl), no gene assigned.